UMP biosynthesis via salvage pathway in Treponema brennaborense DSM 12168

Class: Pyrimidine metabolism. Proteins placed by automatic annotation (unreviewed entries).

Sub-pathway: uracil from uridine (phosphorylase route)
Step 1 of 1: uridine phosphorylase (EC 2.4.2.3); pyrimidine-nucleoside phosphorylase (EC 2.4.2.2). Genes: Trebr_0063 (F4LKR0)
  uridine + phosphate = alpha-D-ribose 1-phosphate + uracil [RHEA:24388]
